O-Antigen nucleotide sugar biosynthesis - Geobacillus thermodenitrificans
KEGG pathway gtn00541
Organism: Geobacillus thermodenitrificans (Prokaryotes > Bacteria > Bacilli > Geobacillus)
The steps and any description are KEGG's general ones. This genome's genes are matched to them by orthology.
Class: Metabolism > Glycan biosynthesis and metabolism

[UDP-ManNAcA biosynthesis, UDP-GlcNAc => UDP-ManNAcA (module M01014, complete in this genome)]
(1) UDP-N-acetyl-alpha-D-glucosamine <=> UDP-N-acetyl-D-mannosamine (R00420, EC 5.1.3.14). Catalysed by UDP-N-acetylglucosamine 2-epimerase (non-hydrolysing): GTNG_3104.
(2) UDP-N-acetyl-D-mannosamine => UDP-N-acetyl-D-mannosaminouronate. UDP-N-acetyl-D-mannosamine + 2 NAD+ + H2O <=> UDP-N-acetyl-D-mannosaminouronate + 2 NADH + 2 H+ (R03317, EC 1.1.1.336). Catalysed by UDP-N-acetyl-D-mannosaminuronic acid dehydrogenase: GTNG_3095.

[Further reactions]
* UDP-glucose => UDP-glucuronate. UDP-glucose + H2O + 2 NAD+ <=> UDP-glucuronate + 2 NADH + 2 H+ (R00286, EC 1.1.1.22). Catalysed by UDPglucose 6-dehydrogenase: GTNG_0722.
* D-Glucose 1-phosphate <=> UDP-glucose. UTP + D-Glucose 1-phosphate <=> Diphosphate + UDP-glucose (R00289, EC 2.7.7.9). Catalysed by UTP--glucose-1-phosphate uridylyltransferase: gtaB (GTNG_3264), GTNG_3200.
* N-Acetyl-alpha-D-glucosamine 1-phosphate => UDP-N-acetyl-alpha-D-glucosamine. UTP + N-Acetyl-alpha-D-glucosamine 1-phosphate <=> Diphosphate + UDP-N-acetyl-alpha-D-glucosamine (R00416, EC 2.7.7.23). Catalysed by bifunctional UDP-N-acetylglucosamine pyrophosphorylase / glucosamine-1-phosphate N-acetyltransferase: GTNG_0043.

[Other genes on the map]
* galE (GTNG_2085): UDP-glucose 4-epimerase [K01784; EC 5.1.3.2]
* manA (GTNG_3398): Mannnose-6 phosphate isomelase [K01809; EC 5.3.1.8]

[Modules complete in this genome]
* UDP-ManNAcA biosynthesis, UDP-GlcNAc => UDP-ManNAcA (M01014)
